EMBL GEMs Actibacterium atlanticum 22II S11 z10: Reactions with no subsystem
Organism: Actibacterium atlanticum 22II S11 z10
17 reactions and 13 genes.

1. Arsenate reductase (thioredoxin) (ASR2), EC 1.20.4.4
   Arsenate + Reduced thioredoxin -> Arsenite + H2O + Oxidized thioredoxin  (cytosol)
   Genes: WP_035250909.1

2. 4 carboxymuconolactone decarboxylase (CMLDC), EC 4.1.1.44
   4-Carboxymuconolactone -> CO2 + H+ + 5-Oxo-4,5-dihydrofuran-2-acetate  (cytosol)
   Genes: WP_035246768.1

3. 3 hydroxyacyl CoA dehydratase  3 hydroxydodecanoyl CoA (ECOAH5_2)
   (S)-3-Hydroxydodecanoyl-CoA <-> H2O + Trans Dodec 2 enoyl CoA  (cytosol)
   Genes: WP_035252237.1

4. Glutaredoxin reductase (GRXR), EC 1.8.4.2
   Glutaredoxin (oxidized) + 2 Reduced glutathione -> Glutaredoxin (reduced) + Oxidized glutathione  (cytosol)
   Genes: WP_035247113.1 or WP_035249441.1

5. SCYSSL (SCYSSL_1)
   2 Reduced glutathione + S-Sulfo-L-cysteine <-> L-Cysteine + Oxidized glutathione + H+ + Sulfite  (cytosol)

6. Biomass reaction (Growth)
   0.000215957 10-Formyltetrahydrofolate + 0.497466 L-Alanine + 0.000215957 S-Adenosyl-L-methionine + 0.286451 L-Arginine + 0.233442 L-Asparagine + 0.233442 L-Aspartate + 52.4155 ATP + 0.00504062 Calcium + 0.00504062 Chloride + 0.000557809 Coenzyme A + 9.68419e-05 Co2+ + 0.129292 CTP + 0.000686609 Cu2+ + 0.0886878 L-Cysteine + 0.0253397 DATP + 0.0261638 DCTP + 0.0261638 DGTP + 0.0253397 DTTP + 0.000215957 Flavin adenine dinucleotide oxidized + 0.00650293 Fe2+ + 0.00756142 Fe3+ + 0.254849 L-Glutamine + 0.254849 L-Glutamate + 0.59329 Glycine + 0.208303 GTP + 47.0666 H2O + 0.0917461 L-Histidine + 0.281354 L-Isoleucine + 0.189029 Potassium + 0.436303 L-Leucine + 0.332324 L-Lysine + 0.148832 L-Methionine + 0.00840103 Magnesium + 0.000215957 5,10-Methylenetetrahydrofolate + 0.000669178 Mn2+ + 9.68419e-05 Menaquinol 8 + 0.00177318 Nicotinamide adenine dinucleotide + 0.000432883 Nicotinamide adenine dinucleotide phosphate + 0.179414 L-Phenylalanine + 0.214074 L-Proline + 0.000215957 Pyridoxal 5'-phosphate + 0.000215957 Riboflavin + 0.208977 L-Serine + 0.004201 Sulfate + 0.000215957 5,6,7,8-Tetrahydrofolate + 0.000215957 Thiamine diphosphate + 0.245675 L-Threonine + 0.0550478 L-Tryptophan + 0.133541 L-Tyrosine + 0.0968419 Undecaprenyl-diphospho-N-acetylmuramoyl-(N-acetylglucosamine)-L-ala-D-glu-meso-2,6-diaminopimeloyl-D-ala-D-ala + 0.139553 UTP + 0.409798 L-Valine + 0.000330231 Zinc -> 52.2462 ADP + 52.2462 H+ + 52.242 Phosphate + 0.749462 Diphosphate  (cytosol)

7. 3 hydroxyacyl CoA dehydrogenase  acetoacetyl CoA (HACD1_2)
   Acetoacetyl-CoA + H+ + Nicotinamide adenine dinucleotide - reduced <-> Nicotinamide adenine dinucleotide + S 3 Hydroxybutyryl CoA  (cytosol)
   Genes: WP_035250504.1

8. 3 hydroxyacyl CoA dehydratase  3 hydroxybutanoyl CoA (ECOAH1_2)
   S 3 Hydroxybutyryl CoA <-> Crotonoyl-CoA + H2O  (cytosol)
   Genes: WP_035252237.1

9. Hydroxymethylglutaryl CoA synthase (ir) (HMGCOASi), EC 2.3.3.10
   Acetoacetyl-CoA + Acetyl-CoA + H2O -> Coenzyme A + H+ + Hydroxymethylglutaryl CoA  (cytosol)
   Genes: WP_035251224.1

10. Hydroxymethylglutaryl CoA reductase (ir) (HMGCOARi), EC 1.1.1.34
   2 H+ + 2 Nicotinamide adenine dinucleotide phosphate - reduced + Hydroxymethylglutaryl CoA -> Coenzyme A + 2 Nicotinamide adenine dinucleotide phosphate + R Mevalonate  (cytosol)
   Genes: WP_035251219.1

11. IMP cyclohydrolase (ICH), EC 3.5.4.10
   5-Formamido-1-(5-phospho-D-ribosyl)imidazole-4-carboxamide -> H2O + IMP  (cytosol)
   Genes: WP_035249778.1

12. Phosphoglycerate kinase (PGK_1)
   3-Phospho-D-glyceroyl phosphate + ADP <-> 3-Phospho-D-glycerate + ATP  (cytosol)
   Genes: WP_035251406.1

13. Phosphoglycerate mutase (PGM_1), EC 5.4.2.12
   3-Phospho-D-glycerate <-> D-Glycerate 2-phosphate  (cytosol)
   Genes: WP_035249729.1

14. Succinyldiaminopimelate transaminase (SDPTAi), EC 2.6.1.17
   L-Glutamate + N-Succinyl-2-L-amino-6-oxoheptanedioate -> 2-Oxoglutarate + N-Succinyl-LL-2,6-diaminoheptanedioate  (cytosol)
   Genes: WP_035249057.1

15. Cystathionine g lyase (CYSTGL_1)
   H2O + L Cystathionine -> 2-Oxobutanoate + L-Cysteine + Ammonium  (cytosol)
   Genes: WP_035248328.1

16. Cystathionine b lyase (CYSTL_1)
   H2O + L Cystathionine -> L-Homocysteine + Ammonium + Pyruvate  (cytosol)
   Genes: WP_035248328.1

17. Cystathionine b synthase (CYSTS_2)
   L-Homocysteine + L-Serine -> H2O + L Cystathionine  (cytosol)